# beta-Alanine metabolism - Staphylococcus muscae
KEGG pathway smus00410
Organism: Staphylococcus muscae (Prokaryotes > Bacteria > Bacilli > Staphylococcus)
Derived from the reference map by orthology, which does not show that the pathway is active here.
Only part of this genome's gene assignments is listed here.
Class: Metabolism > Metabolism of other amino acids

## Reactions
- beta-Alanine <=> 3-Oxopropanoate. beta-Alanine + 2-Oxoglutarate <=> 3-Oxopropanoate + L-Glutamate (R00908, EC 2.6.1.19). Catalysed by 4-aminobutyrate aminotransferase: C7J88_09365.
- beta-Alanine => Pantothenate. ATP + (R)-Pantoate + beta-Alanine <=> AMP + Diphosphate + Pantothenate (R02473, EC 6.3.2.1). Catalysed by pantoate--beta-alanine ligase: C7J88_06905.
- 3-Aminopropanal => beta-Alanine. 3-Aminopropanal + NAD+ + H2O <=> beta-Alanine + NADH + H+ (R00904, EC 1.2.1.3). Catalysed by aldehyde dehydrogenase (NAD+): C7J88_04870, C7J88_04875.
- 4-Aminobutyraldehyde => 4-Aminobutanoate. 4-Aminobutyraldehyde + NAD+ + H2O <=> 4-Aminobutanoate + NADH + H+ (R02549, EC 1.2.1.3). Catalysed by aldehyde dehydrogenase (NAD+): C7J88_04870, C7J88_04875.
